Organism: Spirosoma oryzae. Proteins placed by automatic annotation (unreviewed entries).

Member: tRNA-guanosine(34) preQ1 transglycosylase (EC 2.4.2.29). Genes: tgt (CLV58_105255, A0A2T0T8P6)
  7-aminomethyl-7-carbaguanine + guanosine(34) in tRNA = 7-aminomethyl-7-carbaguanosine(34) in tRNA + guanine [RHEA:24104]
Member: S-adenosylmethionine:tRNA ribosyltransferase-isomerase (EC 2.4.99.17). Genes: queA (CLV58_13445, A0A2T0S1R8), queA (CLV58_11122, A0A2T0SU92)
  7-aminomethyl-7-carbaguanosine(34) in tRNA + S-adenosyl-L-methionine = epoxyqueuosine(34) in tRNA + adenine + L-methionine + 2 H(+) [RHEA:32155]
Member: epoxyqueuosine reductase (EC 1.17.99.6). Genes: queG (CLV58_15110, A0A2T0RJN2)
  epoxyqueuosine(34) in tRNA + AH2 = queuosine(34) in tRNA + A + H2O [RHEA:32159]

Pathway: tRNA-queuosine biosynthesis (trna modification) in Spirosoma oryzae.
